Organism: Fragaria vesca
Source: MapMan bin assignment (PLAZA 5.0)

Cysteine desulfurase component NFS2 (2):
FvH4_7g04510, FvH4_7g04540

Component (1):
FvH4_3g42140

Cysteine desulfurase activator component (2):
FvH4_5g06430, FvH4_4g25940

MapMan bin: Coenzyme metabolism > iron-sulfur cluster assembly machinery > plastidial SUF system > assembly phase > SUF-SE sulfur transfer complex
Identifier: 7.11.1.1.2
Parent bin: Coenzyme metabolism > iron-sulfur cluster assembly machinery > plastidial SUF system > assembly phase
Child terms with annotated genes: Coenzyme metabolism > iron-sulfur cluster assembly machinery > plastidial SUF system > assembly phase > SUF-SE sulfur transfer complex > cysteine desulfurase component NFS2 (2); Coenzyme metabolism > iron-sulfur cluster assembly machinery > plastidial SUF system > assembly phase > SUF-SE sulfur transfer complex > component SUF-E1 (1); Coenzyme metabolism > iron-sulfur cluster assembly machinery > plastidial SUF system > assembly phase > SUF-SE sulfur transfer complex > cysteine desulfurase activator component SUF-E2/3 (2)
